Organism: Alkalibacter saccharofermentans DSM 14828. Proteins placed by automatic annotation (unreviewed entries).

Sub-pathway: UDP from UMP (UMPK route)
Step 1 of 1: UMP kinase (EC 2.7.4.22). Genes: pyrH (SAMN02746064_00100, A0A1M4S6A3)
  UMP + ATP = UDP + ADP [RHEA:24400]

Sub-pathway: CTP from UDP
Step 2 of 2: CTP synthase (glutamine hydrolyzing) (EC 6.3.4.2). Genes: pyrG (SAMN02746064_00486, A0A1M4TGD3)
  UTP + L-glutamine + ATP + H2O = CTP + L-glutamate + ADP + phosphate + 2 H(+) [RHEA:26426]
  L-glutamine + H2O = L-glutamate + NH4(+) [RHEA:15889]
  UTP + NH4(+) + ATP = CTP + ADP + phosphate + 2 H(+) [RHEA:16597]

Pathway: CTP biosynthesis via de novo pathway (pyrimidine metabolism) in Alkalibacter saccharofermentans DSM 14828.
